Phytoene biosynthesis in Virgisporangium ochraceum

Class: Carotenoid biosynthesis. Proteins placed by automatic annotation (unreviewed entries).

Other members. Genes: crtB_2 (Voc01_065780, A0A8J4A2M9), crtB_1 (Voc01_009570, A0A8J4E8C9)
